Pathway: Streptomycin biosynthesis - Marinobacter psychrophilus
KEGG pathway mpq00521
Organism: Marinobacter psychrophilus (Prokaryotes > Bacteria > other Gammaproteobacteria > Marinobacter)
Projected from a reference pathway through KEGG orthologs, so not all of it need apply to this organism.
Class: Metabolism > Biosynthesis of other secondary metabolites

Streptomycin is an aminocyclitol-aminoglycoside antibiotic produced by Streptomyces griseus. Streptomycin consists of aminocyclitol (streptidine), 6-deoxyhexose (streptose), and N-methyl-L-glucosamine moieties, which are formed by independent biosynthetic pathways. All of the moieties are derived from D-glucose. The streptidine moiety is synthesized via myo-inositol, which is then oxidized at C-1 and transaminated to give scyllo-inosamine. After phosphorylation, the compound is transamidinated by arginine. The same procedure is repeated at the C-3 position. The streptose moiety is made from D-glucose via a dTDP-glucose pathway. The exact biosynthetic route for the N-methyl-L-glucosamine moiety is unknown, though the biosynthetic gene cluster have been proposed.

Reactions:
* dTDP-4-dehydro-beta-L-rhamnose => dTDP-L-rhamnose. dTDP-L-rhamnose + NADP+ <=> dTDP-4-dehydro-beta-L-rhamnose + NADPH + H+ (R02777, EC 1.1.1.133). Catalysed by dTDP-4-dehydrorhamnose reductase: ABA45_04335.
* D-Glucose 1-phosphate <=> D-Glucose 6-phosphate (R08639, EC 5.4.2.2). Catalysed by phosphomannomutase / phosphoglucomutase: ABA45_16685.
* 1D-myo-Inositol 3-phosphate => myo-Inositol. 1D-myo-Inositol 3-phosphate + H2O <=> myo-Inositol + Orthophosphate (R01187, EC 3.1.3.25). Catalysed by myo-inositol-1(or 4)-monophosphatase: ABA45_07985, ABA45_16525.
